Organism: Adhaeribacter rhizoryzae. Proteins placed by automatic annotation (unreviewed entries).

Sub-pathway: protein N(6)-(lipoyl)lysine from octanoyl-[acyl-carrier-protein]
Step 1 of 2: lipoyl(octanoyl) transferase (EC 2.3.1.181). Genes: lipB (F0145_12025, A0A5M6DHJ6)
  octanoyl-[ACP] + L-lysyl-[protein] = N(6)-octanoyl-L-lysyl-[protein] + holo-[ACP] + H(+) [RHEA:17665]
Step 2 of 2: lipoyl synthase (EC 2.8.1.8). Genes: lipA (F0145_12300, A0A5M6DKG2)
  [[Fe-S] cluster scaffold protein carrying a second [4Fe-4S](2+) cluster] + N(6)-octanoyl-L-lysyl-[protein] + 2 oxidized [2Fe-2S]-[ferredoxin] + 2 S-adenosyl-L-methionine + 4 H(+) = [[Fe-S] cluster scaffold protein] + N(6)-[(R)-dihydrolipoyl]-L-lysyl-[protein] + 4 Fe(3+) + 2 hydrogen sulfide + 2 5'-deoxyadenosine + 2 L-methionine + 2 reduced [2Fe-2S]-[ferredoxin] [RHEA:16585]

Pathway: protein lipoylation via endogenous pathway (protein modification) in Adhaeribacter rhizoryzae.
